Cytoskeleton organisation > plastid movement > WEB1-PMI2 actin filament reorganisation complex > component WEB1
Punica granatum, MapMan bin assignment (PLAZA 5.0)

Identifier: 20.5.7.1
Parent bin: Cytoskeleton organisation > plastid movement > WEB1-PMI2 actin filament reorganisation complex

Genes assigned to this bin (1):
- PGR031G0761
